Peptidoglycan biosynthesis in Clostridium novyi NT

Class: Cell wall biogenesis. Proteins placed by automatic annotation (unreviewed entries).

Member: UDP-N-acetylglucosamine 1-carboxyvinyltransferase (EC 2.5.1.7). Genes: murA (NT01CX_0948, A0PXE3), murA (NT01CX_0527, A0Q2Z1)
  phosphoenolpyruvate + UDP-N-acetyl-alpha-D-glucosamine = UDP-N-acetyl-3-O-(1-carboxyvinyl)-alpha-D-glucosamine + phosphate [RHEA:18681]
Member: UDP-N-acetylmuramoyl-L-alanyl-D-glutamate--2,6-diaminopimelate ligase (EC 6.3.2.13). Genes: murE (NT01CX_1937, A0Q058)
  UDP-N-acetyl-alpha-D-muramoyl-L-alanyl-D-glutamate + meso-2,6-diaminopimelate + ATP = UDP-N-acetyl-alpha-D-muramoyl-L-alanyl-gamma-D-glutamyl-meso-2,6-diaminopimelate + ADP + phosphate + H(+) [RHEA:23676]
Member: UDP-N-acetylmuramoyl-tripeptide--D-alanyl-D-alanine ligase (EC 6.3.2.10). Genes: murF (NT01CX_1938, A0Q059)
  D-alanyl-D-alanine + UDP-N-acetyl-alpha-D-muramoyl-L-alanyl-gamma-D-glutamyl-meso-2,6-diaminopimelate + ATP = UDP-N-acetyl-alpha-D-muramoyl-L-alanyl-gamma-D-glutamyl-meso-2,6-diaminopimeloyl-D-alanyl-D-alanine + ADP + phosphate + H(+) [RHEA:28374]
Member: lipid II isoglutaminyl synthase (glutamine-hydrolyzing) (EC 6.3.5.13); glutaminase (EC 3.5.1.2). Genes: gatD (NT01CX_1574, A0PZ53)
  beta-D-GlcNAc-(1->4)-Mur2Ac(oyl-L-Ala-gamma-D-Glu-L-Lys-D-Ala-D-Ala)-di-trans,octa-cis-undecaprenyl diphosphate + L-glutamine + ATP + H2O = beta-D-GlcNAc-(1->4)-Mur2Ac(oyl-L-Ala-D-isoglutaminyl-L-Lys-D-Ala-D-Ala)-di-trans,octa-cis-undecaprenyl diphosphate + L-glutamate + ADP + phosphate + H(+) [RHEA:57928]
  L-glutamine + H2O = L-glutamate + NH4(+) [RHEA:15889]
Member: lipid II isoglutaminyl synthase (glutamine-hydrolyzing) (EC 6.3.5.13). Genes: murT (NT01CX_1575, A0PZ54)
  beta-D-GlcNAc-(1->4)-Mur2Ac(oyl-L-Ala-gamma-D-Glu-L-Lys-D-Ala-D-Ala)-di-trans,octa-cis-undecaprenyl diphosphate + L-glutamine + ATP + H2O = beta-D-GlcNAc-(1->4)-Mur2Ac(oyl-L-Ala-D-isoglutaminyl-L-Lys-D-Ala-D-Ala)-di-trans,octa-cis-undecaprenyl diphosphate + L-glutamate + ADP + phosphate + H(+) [RHEA:57928]
  beta-D-GlcNAc-(1->4)-Mur2Ac(oyl-L-Ala-gamma-D-Glu-L-Lys-D-Ala-D-Ala)-di-trans,octa-cis-undecaprenyl diphosphate + ATP = beta-D-GlcNAc-(1->4)-Mur2Ac(oyl-L-Ala-gamma-D-O-P-Glu-L-Lys-D-Ala-D-Ala)-di-trans,octa-cis-undecaprenyl diphosphate + ADP [RHEA:59488]
  beta-D-GlcNAc-(1->4)-Mur2Ac(oyl-L-Ala-gamma-D-O-P-Glu-L-Lys-D-Ala-D-Ala)-di-trans,octa-cis-undecaprenyl diphosphate + NH4(+) = beta-D-GlcNAc-(1->4)-Mur2Ac(oyl-L-Ala-D-isoglutaminyl-L-Lys-D-Ala-D-Ala)-di-trans,octa-cis-undecaprenyl diphosphate + phosphate + H(+) [RHEA:57932]
Other members. Genes: NT01CX_1617 (A0PZ96), mviN (NT01CX_1790, A0PZR1), NT01CX_2026 (A0Q0E7), NT01CX_2036 (A0Q0F7), NT01CX_0071 (A0Q1S8), NT01CX_0764 (A0Q3M8)
